Transferases: transferring one-carbon groups (EC 2.1) in the metabolic network bigg_iAF1260 of Escherichia coli (strain K12)

- Ornithine carbamoyltransferase (OCBT): carbamoyl phosphate + L-ornithine <=> H(+) + L-citrulline + phosphate [cytoplasm]. Genes: argI or argF. EC 2.1.3.3
- Oxamate transcarbamoylase (OXAMTC): N-carbamoyl-2-oxoglycine + phosphate => carbamoyl phosphate + oxamate [cytoplasm]. EC 2.1.3.5
- Homocysteine Methyltransferase (HCYSMT2): L-homocysteine + S-Methyl-L-methionine => 2 L-methionine [cytoplasm]. Genes: mmuM. EC 2.1.1.10
- Methionine synthase (METS): (6S)-5-methyl-5,6,7,8-tetrahydrofolate + L-homocysteine => (6S)-5,6,7,8-tetrahydrofolate + L-methionine [cytoplasm]. Genes: metE or metH. EC 2.1.1.13
- UDP-L-Ara4N formyltransferase (ULA4NFT): (6R)-10-formyltetrahydrofolate + UDP-4-amino-4-deoxy-beta-L-arabinose => (6S)-5,6,7,8-tetrahydrofolate + Uridine 5''-diphospho-{beta}-4-deoxy-4-formamido-L-arabinose [cytoplasm]. Genes: arnA. EC 2.1.2.13
- Trans-aconitate methyltransferase (ACONMT): S-adenosyl-L-methionine + trans-aconitate => S-adenosyl-L-homocysteine + E-3-carboxy-2-pentenedioate 6-methyl ester [cytoplasm]. Genes: tam. EC 2.1.1.144
- Cyclopropane fatty acid synthase (Phosphatidylglycerol, n-C16:0) (CFAS160G): 2 S-adenosyl-L-methionine + Phosphatidylglycerol (dihexadec-9-enoyl, n-C16:1) => 2 S-adenosyl-L-homocysteine + Cyclopropane phosphatidylglycerol (dihexadec-9,10-cyclo-anoyl, n-C16:0 cyclo) + 2 H(+) [cytoplasm]. Genes: cfa. EC 2.1.1.79
- Methionyl-tRNA formyltransferase (FMETTRS): (6R)-10-formyltetrahydrofolate + L-Methionyl-tRNA (Met) => (6S)-5,6,7,8-tetrahydrofolate + N-Formylmethionyl-tRNA [cytoplasm]. Genes: fmt. EC 2.1.2.9
- Phosphoribosylglycinamide formyltransferase (GARFT): N(2)-formyl-N(1)-(5-phospho-beta-D-ribosyl)glycinamide + (6S)-5,6,7,8-tetrahydrofolate + H(+) <=> N(1)-(5-phospho-beta-D-ribosyl)glycinamide + (6R)-10-formyltetrahydrofolate [cytoplasm]. Genes: purN. EC 2.1.2.2
- Glycine hydroxymethyltransferase, reversible (GHMT2r): (6S)-5,6,7,8-tetrahydrofolate + L-serine <=> (6R)-5,10-methylene-5,6,7,8-tetrahydrofolate + glycine + H2O [cytoplasm]. Genes: glyA. EC 2.1.2.1
- Glycine Cleavage System (GLYCL): (6S)-5,6,7,8-tetrahydrofolate + NAD(+) + glycine => NADH + (6R)-5,10-methylene-5,6,7,8-tetrahydrofolate + CO2 + NH4(+) [cytoplasm]. Genes: lpd and gcvH and gcvP and gcvT. EC 2.1.2.10, 1.4.4.2, 1.8.1.4
- 3-methyl-2-oxobutanoate hydroxymethyltransferase (MOHMT): (6R)-5,10-methylene-5,6,7,8-tetrahydrofolate + 3-methyl-2-oxobutanoate + H2O => (6S)-5,6,7,8-tetrahydrofolate + 2-dehydropantoate [cytoplasm]. Genes: panB. EC 2.1.2.11
- Thymidylate synthase (TMDS): (6R)-5,10-methylene-5,6,7,8-tetrahydrofolate + dUMP => dTMP + 7,8-dihydrofolate [cytoplasm]. Genes: thyA. EC 2.1.1.45
- Phosphoribosylaminoimidazolecarboxamide formyltransferase (AICART): 5-amino-1-(5-phospho-beta-D-ribosyl)imidazole-4-carboxamide + (6R)-10-formyltetrahydrofolate <=> (6S)-5,6,7,8-tetrahydrofolate + 5-formamido-1-(5-phospho-D-ribosyl)imidazole-4-carboxamide [cytoplasm]. Genes: purH. EC 2.1.2.3
- Uroporphyrinogen methyltransferase (UPP3MT): 2 S-adenosyl-L-methionine + uroporphyrinogen III => 2 S-adenosyl-L-homocysteine + Dihydrosirohydrochlorin + H(+) [cytoplasm]. Genes: cysG or hemX. EC 2.1.1.107
- Homocysteine S-methyltransferase (HCYSMT): S-adenosyl-L-methionine + L-homocysteine => S-adenosyl-L-homocysteine + H(+) + L-methionine [cytoplasm]. Genes: mmuM. EC 2.1.1.10
- 2-octaprenyl-6-hydroxyphenol methylase (OHPHM): S-adenosyl-L-methionine + 2-Octaprenyl-6-hydroxyphenol => S-adenosyl-L-homocysteine + 2-Octaprenyl-6-methoxyphenol + H(+) [cytoplasm]. Genes: ubiG. EC 2.1.1.222
- 2-Octaprenyl-6-methoxy-benzoquinol methylase (OMBZLM): S-adenosyl-L-methionine + 2-Octaprenyl-6-methoxy-1,4-benzoquinol => S-adenosyl-L-homocysteine + 2-Octaprenyl-3-methyl-6-methoxy- 1,4-benzoquinol + H(+) [cytoplasm]. Genes: ubiE. EC 2.1.1.201
- 3-Dimethylubiquinonol 3-methyltransferase (DMQMT): S-adenosyl-L-methionine + 2-Octaprenyl-3-methyl-5-hydroxy-6-methoxy-1,4-benzoquinol => S-adenosyl-L-homocysteine + ubiquinol-8 + H(+) [cytoplasm]. Genes: ubiG. EC 2.1.1.64
- S-adenosylmethione:2-demthylmenaquinole methyltransferase (menaquinone 8) (AMMQLT8): S-adenosyl-L-methionine + 2-demethylmenaquinol-8 => S-adenosyl-L-homocysteine + Menaquinol 8 + H(+) [cytoplasm]. Genes: ubiE. EC 2.1.1.163
- Aspartate carbamoyltransferase (ASPCT): L-aspartate + carbamoyl phosphate => N-carbamoyl-L-aspartate + H(+) + phosphate [cytoplasm]. Genes: pyrB and pyrI. EC 2.1.3.2
- Cyclopropane fatty acid synthase (Phosphatidylethanolamine, n-C16:0) (CFAS160E): 2 S-adenosyl-L-methionine + Phosphatidylethanolamine (dihexadec-9enoyl, n-C16:1) => 2 S-adenosyl-L-homocysteine + 3 H(+) + Cyclopropane phosphatidylethanolamine (dihexadec-9,10-cyclo-anoyl, n-C16:0 cyclo) [cytoplasm]. Genes: cfa. EC 2.1.1.79
- Cyclopropane fatty acid synthase (Phosphatidylethanolamine, n-C18:0) (CFAS180E): 2 S-adenosyl-L-methionine + Phosphatidylethanolamine (dioctadec-11-enoyl, n-C18:1) => 2 S-adenosyl-L-homocysteine + 3 H(+) + Cyclopropane phosphatidylethanolamine (dioctadec-11,12-cyclo-anoyl, n-C18:0 cyclo) [cytoplasm]. Genes: cfa. EC 2.1.1.79
- Cyclopropane fatty acid synthase (Phosphatidylglycerol, n-C18:0) (CFAS180G): 2 S-adenosyl-L-methionine + Phosphatidylglycerol (dioctadec-11-enoyl, n-C18:1) => 2 S-adenosyl-L-homocysteine + Cyclopropane phosphatidylglycerol (dioctadec-11,12-cyclo-anoyl, n-C18:0 cyclo) + 2 H(+) [cytoplasm]. Genes: cfa. EC 2.1.1.79
